TCA cycle, glyoxylate bypass in Micropruina glycogenica

Genome GCF_900289045.1 (Actinomycetota); 2 of 2 orthologous groups present.

- AceA, Isocitrate lyase (COG2224; EC 4.1.3.1): MPLG2_RS14580 (WP_231935676.1, 272 aa)
- AceB, Malate synthase (COG2225; EC 2.3.3.9): MPLG2_RS14585 (WP_173909634.1, 316 aa)
